Organism: Coffea canephora
Source: MapMan bin assignment (PLAZA 5.0)

Genes assigned to this bin (2):
- Cc00_g06110
- Cc00_g06120

MapMan bin: RNA processing > messenger ribonucleoparticle (mRNP) export > TREX/THO mRNP trafficking complex > THO subcomplex > component THOC1/HPR1
Identifier: 16.10.1.1.1
Parent bin: RNA processing > messenger ribonucleoparticle (mRNP) export > TREX/THO mRNP trafficking complex > THO subcomplex
